# Type I diabetes mellitus - Carlito syrichta (Philippine tarsier)
KEGG pathway csyr04940
Organism: Carlito syrichta (Philippine tarsier) (Eukaryotes > Animals > Mammals > Primates)
Derived from the reference map by orthology, which does not show that the pathway is active here.
Class: Human Diseases > Endocrine and metabolic disease

Type I diabetes mellitus is a disease that results from autoimmune destruction of the insulin-producing beta-cells. Certain beta-cell proteins act as autoantigens after being processed by antigen-presenting cell (APC), such as macrophages and dendritic cells, and presented in a complex with MHC-II molecules on the surface of the APC. Then immunogenic signals from APC activate CD4+ T cells, predominantly of the Th1 subset. Antigen-activated Th1 cells produce IL-2 and IFNgamma. They activate macrophages and cytotoxic CD8+ T cells, and these effector cells may kill islet beta-cells by one or both of two types of mechanisms: (1) direct interactions of antigen-specific cytotoxic T cells with a beta-cell autoantigen-MHC-I complex on the beta-cell, and (2) non-specific inflammatory mediators, such as free radicals/oxidants and cytokines (IL-1, TNFalpha, TNFbeta, IFNgamma). Type I diabetes is a polygenic disease. One of the principle determining genetic factors in diabetes incidence is the inheritance of mutant MHC-II alleles. Another plausible candidate gene is the insulin gene.

[Interactions and regulation (reference wiring, genes placed by orthology)]
* Key: -> activation, -| inhibition, => induced expression, =| repressed expression, --- binding, -+- dissociation, ..> indirect effect, -/- lost interaction, ... state change.
* CD80/CD86 -> CD28
* 103256945 [MHC2] group (103256945 [MHC2], 103262681 [MHC2], 103262695 [MHC2], 103262757 [MHC2], 103266905 [MHC2], 103267365 [MHC2], 103267988 [MHC2], 103271929 [MHC2], 103271936 [MHC2], 103272282 [MHC2]) -> 103270208 [TRBV]/103270219 [TRBV]
* 103251393 [MHC1] group (103251393 [MHC1], 103268467 [MHC1], 103271436 [MHC1], 103273534 [MHC1], 103273536 [MHC1], 103276998 [MHC1], 103277080 [MHC1]) -> 103270208 [TRBV]/103270219 [TRBV]
* FASLG -> FAS

[Genes]
* CPE (103260653): carboxypeptidase E [K01294; EC 3.4.17.10]
* GAD2 (103259502): glutamate decarboxylase 2 isoform X1 [K01580; EC 4.1.1.15]
* GAD1 (103271498): glutamate decarboxylase 1 [K01580; EC 4.1.1.15]
* TNF (103270149): tumor necrosis factor [K03156]
* HSPD1 (103265412): 60 kDa heat shock protein, mitochondrial isoform X1 [K04077; EC 5.6.1.7]
* IL1A (103259439): interleukin-1 alpha [K04383]
* FASLG (103273211): tumor necrosis factor ligand superfamily member 6 isoform X1 [K04389]
* FAS (103273943): tumor necrosis factor receptor superfamily member 6 [K04390]
* IL1B (103259440): interleukin-1 beta [K04519]
* IFNG (103269019): interferon gamma [K04687]
* IL12A (103258245): interleukin-12 subunit alpha isoform X1 [K05406]
* CD80 (103254574): T-lymphocyte activation antigen CD80 [K05412]
* CD86 (103255013): T-lymphocyte activation antigen CD86 [K05413]
* IL12B (103265030): interleukin-12 subunit beta isoform X1 [K05425]
* IL2 (103270878): interleukin-2 [K05429]
* LTA (103270148): lymphotoxin-alpha [K05468]
* CD28 (103276858): T-cell-specific surface glycoprotein CD28 isoform X1 [K06470]
* 103251393: class I histocompatibility antigen, Gogo-B*0101 alpha chain-like [K06751]
* 103268467: patr class I histocompatibility antigen, B-2 alpha chain-like isoform X1 [K06751]
* 103271436: HLA class I histocompatibility antigen, A-11 alpha chain-like [K06751]
* 103273534: HLA class I histocompatibility antigen, B-15 alpha chain-like [K06751]
* 103273536: HLA class I histocompatibility antigen, B-15 alpha chain-like [K06751]
* 103276998: HLA class I histocompatibility antigen, B-37 alpha chain-like [K06751]
* 103277080: HLA class I histocompatibility antigen, A-23 alpha chain-like [K06751]
* 103256945: SLA class II histocompatibility antigen, DQ haplotype D alpha chain-like [K06752]
* 103262681: HLA class II histocompatibility antigen, DP beta 1 chain-like isoform X2 [K06752]
* 103262695: HLA class II histocompatibility antigen, DP alpha 1 chain-like [K06752]
* 103262757: HLA class II histocompatibility antigen, DO alpha chain [K06752]
* 103266905: HLA class II histocompatibility antigen, DQ beta 1 chain-like isoform X2 [K06752]
* 103267365: HLA class II histocompatibility antigen, DRB1-1 beta chain-like [K06752]
* 103267988: LOW QUALITY PROTEIN: HLA class II histocompatibility antigen, DRB1-9 beta chain-like [K06752]
* 103271929: HLA class II histocompatibility antigen, DM beta chain isoform X2 [K06752]
* 103271936: HLA class II histocompatibility antigen, DO beta chain isoform X1 [K06752]
* 103272282: HLA class II histocompatibility antigen, DR alpha chain [K06752]
* PTPRN (103261251): receptor-type tyrosine-protein phosphatase-like N isoform X1 [K07817; EC 3.1.3.48]
* 103267246: receptor-type tyrosine-protein phosphatase N2-like [K07817; EC 3.1.3.48]
* PRF1 (103260206): perforin 1 [K07818]
* 103270208: T-cell receptor beta chain V region [K10785]
* 103270219: T-cell receptor beta chain V region [K10785]
* ICA1 (103271296): islet cell auto antigen 1 [K19863]
